A KEGG organism pathway
Organism: Aspergillus flavus (Eukaryotes > Fungi > Ascomycetes > Eurotiomycetes)
Genes are placed on KEGG's reference pathway by orthology. The organism may not use every step.

## Genes
* AFLA_002697: hypothetical protein [K03469; EC 3.1.26.4]
* AFLA_012886: hypothetical protein [K07466]
* AFLA_010938: hypothetical protein [K10742; EC 5.6.2.3, 3.1.-.-]
* AFLA_010578: hypothetical protein [K04799; EC 3.1.-.-]
* AFLA_008189: hypothetical protein [K10747; EC 6.5.1.1, 6.5.1.6, 6.5.1.7]
* AFLA_007953: hypothetical protein [K02320; EC 2.7.7.7]
* AFLA_009641: hypothetical protein [K02321]
* AFLA_004183: hypothetical protein [K02684; EC 2.7.7.102]
* AFLA_003573: hypothetical protein [K02685]
* AFLA_011626: hypothetical protein [K02327; EC 2.7.7.7]
* AFLA_011601: hypothetical protein [K03504]
* AFLA_006578: hypothetical protein [K03505]
* AFLA_004115: hypothetical protein [K02324; EC 2.7.7.7]
* AFLA_012871: hypothetical protein [K02325; EC 2.7.7.7]
* AFLA_002445: hypothetical protein [K02540; EC 5.6.2.3]
* AFLA_000715: hypothetical protein [K02541; EC 5.6.2.3]
* AFLA_008184: hypothetical protein [K02212; EC 5.6.2.3]
* AFLA_011811: hypothetical protein [K02209; EC 5.6.2.3]
* AFLA_013918: hypothetical protein [K02542; EC 5.6.2.3]
* AFLA_008024: hypothetical protein [K02210; EC 5.6.2.3]
* AFLA_006848: hypothetical protein [K10739]
* AFLA_005860: hypothetical protein [K10754]
* AFLA_004259: hypothetical protein [K10755]
* AFLA_004523: hypothetical protein [K10755]
* AFLA_000338: hypothetical protein [K10756]
* AFLA_005863: hypothetical protein [K10756]
* AFLA_002736: hypothetical protein [K10743; EC 3.1.26.4]
* AFLA_012800: hypothetical protein [K10745]

The pathway described above: DNA replication - Aspergillus flavus
KEGG pathway afv03030
Class: Genetic Information Processing > Replication and repair
